EMBL GEMs Hyphomonas polymorpha PS728: Other Amino Acid Metabolism
Organism: Hyphomonas polymorpha PS728
3 reactions and 5 genes.
The model file names no subsystems; reactions are grouped by the subsystem or pathway that their identifiers have in BiGG, VMH, KEGG or MetaCyc, so a group may be only a fragment of its pathway.

- Choline + NAD+ => Betaine aldehyde + H+ + NADH in the cytosol. Choline dehydrogenase (EC 1.1.1.1), encoded by WP_035594625.1 or WP_035600618.1.
- D-Alanine + H2O + O2 => Hydrogen peroxide + Ammonium + Pyruvate in the cytosol. D amino acid oxidase (EC 1.4.3.3), encoded by WP_035595981.1.
- L-Alanine + Reduced glutathione => Cys-Gly + 5 L Glutamyl L alanine in the cytosol. G glutamyltransferase (EC 2.3.2.2), encoded by WP_035595228.1 and WP_035598267.1.